Type V secretion system in Gloeomargaritales cyanobacterium VI4D9

Genome GCA_022206215.1 (Cyanobacteriota); 2 of 4 orthologous groups present.

- FhaC, Two-partner (type Vb) secretion system  protein, HlyB/FhaC/ShlB/HecB family (COG2831): LQF76_02440 (WAS05773.1, 648 aa), LQF76_02755 (WAS05831.1, 587 aa), LQF76_05255 (WAS06292.1, 463 aa), LQF76_14295 (WAS05161.1, 561 aa)
- TamB, Autotransporter translocation and assembly protein TamB (COG2911): LQF76_12700 (WAS04857.1, 1468 aa)
Not found in this genome: Hia (COG5295), EstA (COG5571)
